A KEGG organism pathway
Organism: Theileria annulata (Eukaryotes > Protists > Alveolates > Apicomplexans)
Genes are placed on KEGG's reference pathway by orthology. The organism may not use every step.

Reactions:
* Propanoyl-CoA <=> Propionyladenylate. Propionyladenylate + CoA <=> AMP + Propanoyl-CoA (R00926, EC 6.2.1.1). Catalysed by acetyl-CoA synthetase: TA07295.
* Propionyladenylate <=> Propanoate. ATP + Propanoate <=> Diphosphate + Propionyladenylate (R01354, EC 6.2.1.1). Catalysed by acetyl-CoA synthetase: TA07295.
* Thiamin diphosphate + 2-Oxobutanoate => 2-(alpha-Hydroxypropyl)thiamine diphosphate. 2-Oxobutanoate + Thiamin diphosphate <=> 2-(alpha-Hydroxypropyl)thiamine diphosphate + CO2 (R10996, EC 1.2.4.4). Catalysed by 2-oxoisovalerate dehydrogenase E1 component subunit alpha: TA10340; 2-oxoisovalerate dehydrogenase E1 component subunit beta: TA06600.
* 2-(alpha-Hydroxypropyl)thiamine diphosphate + Enzyme N6-(lipoyl)lysine <=> Enzyme N6-(S-propyldihydrolipoyl)lysine + Thiamin diphosphate (R10997, EC 1.2.4.4). Catalysed by 2-oxoisovalerate dehydrogenase E1 component subunit alpha: TA10340; 2-oxoisovalerate dehydrogenase E1 component subunit beta: TA06600.
* Enzyme N6-(S-propyldihydrolipoyl)lysine => Enzyme N6-(dihydrolipoyl)lysine + Propanoyl-CoA. Propanoyl-CoA + Enzyme N6-(dihydrolipoyl)lysine <=> CoA + Enzyme N6-(S-propyldihydrolipoyl)lysine (R10998, EC 2.3.1.168). Catalysed by 2-oxoisovalerate dehydrogenase E2 component (dihydrolipoyl transacylase): TA08530.
* Enzyme N6-(dihydrolipoyl)lysine => Enzyme N6-(lipoyl)lysine. Enzyme N6-(dihydrolipoyl)lysine + NAD+ <=> Enzyme N6-(lipoyl)lysine + NADH + H+ (R07618, EC 1.8.1.4). Catalysed by dihydrolipoyl dehydrogenase: TA03445.
* Succinate <=> Succinyl-CoA. GTP + Succinate + CoA <=> GDP + Orthophosphate + Succinyl-CoA (R00432, EC 6.2.1.4). Catalysed by succinyl-CoA synthetase alpha subunit: TA10625; succinyl-CoA synthetase beta subunit: TA02815.

This pathway is Propanoate metabolism - Theileria annulata.
KEGG pathway tan00640
Class: Metabolism > Carbohydrate metabolism
